# Araip.LE5CL targets (part 2 of 2)

Organism: Arachis ipaensis
Source: PlantRegMap
Method: promoter motif matches that lie in conserved elements or pass the FunTFBS conservation filter

Targets with a motif in a conserved element, continued:
Araip.560IW, Araip.562HR, Araip.569K3, Araip.56LBV, Araip.56M91, Araip.56PXP, Araip.57WAC, Araip.581LG, Araip.59D2H, Araip.59L2B, Araip.59PUH, Araip.59RAM, Araip.5D0B3, Araip.5DK4S, Araip.5HJ7H, Araip.5IE30, Araip.5KD05, Araip.5L3CH, Araip.5M853, Araip.5MC2N, Araip.5MH5W, Araip.5MI1Y, Araip.5Q91Q, Araip.5S0ML, Araip.5SE4P,
Araip.5T5JE, Araip.5X9ZC, Araip.5XT8D, Araip.5YM5M, Araip.5Z0QI, Araip.608LQ, Araip.60DVD, Araip.618IQ, Araip.61HR0, Araip.6218J, Araip.622ZX, Araip.635LM, Araip.64B38, Araip.64YIE, Araip.659LA, Araip.65AHE, Araip.65II6, Araip.65ILZ, Araip.660FN, Araip.66MBX, Araip.66S40, Araip.67MRU, Araip.67QKV, Araip.6811R, Araip.68K5U,
Araip.68P4Q, Araip.68UDD, Araip.69UD7, Araip.6AB1Y, Araip.6AS3G, Araip.6B4JS, Araip.6BB3M, Araip.6FE68, Araip.6FE6S, Araip.6FH8T, Araip.6G1IH, Araip.6IR1T, Araip.6IX1X, Araip.6JB6H, Araip.6K2AJ, Araip.6L19K, Araip.6L5X2, Araip.6PA6C, Araip.6PJ2Z, Araip.6QX3D, Araip.6S3DY, Araip.6S73T, Araip.6W578, Araip.6W865, Araip.6ZF0E,
Araip.70GXY, Araip.70T8A, Araip.71WMA, Araip.72A63, Araip.72N6Y, Araip.73DXU, Araip.73KNR, Araip.741WX, Araip.74F08, Araip.74RKK, Araip.74VLD, Araip.750AI, Araip.750HF, Araip.75B8T, Araip.75JSE, Araip.75MZ6, Araip.75P5Y, Araip.76E63, Araip.76H2I, Araip.76I4T, Araip.77QS1, Araip.77XJD, Araip.7827F, Araip.78TK8, Araip.79B36,
Araip.79EXV, Araip.79FKI, Araip.79PKL, Araip.7A02D, Araip.7A5Q8, Araip.7AB98, Araip.7B70S, Araip.7D3HD, Araip.7F15I, Araip.7F16U, Araip.7FJ61, Araip.7G11P, Araip.7G4BN, Araip.7J8JT, Araip.7JX0P, Araip.7K2HV, Araip.7KZ68, Araip.7L1DI, Araip.7MV8E, Araip.7N42P, Araip.7N70L, Araip.7NH1K, Araip.7NH9Q, Araip.7NN4K, Araip.7Q03W,
Araip.7SI6U, Araip.7W420, Araip.7W4LM, Araip.7WR4T, Araip.7WV1U, Araip.7X70M, Araip.7X8JK, Araip.7XL5W, Araip.7Y0PA, Araip.7YB9B, Araip.7YJ6V, Araip.8074I, Araip.807EC, Araip.80B25, Araip.80R5B, Araip.818VB, Araip.8195A, Araip.81P3X, Araip.81Q5V, Araip.82DPQ, Araip.83BUE, Araip.83Z1E, Araip.83ZMU, Araip.843IW, Araip.84ACM,
Araip.84GTS, Araip.84H9E, Araip.857W8, Araip.85Q06, Araip.85XCQ, Araip.86BSW, Araip.88WV2, Araip.89KHI, Araip.89WE8, Araip.8A5XR, Araip.8A8CL, Araip.8AA3H, Araip.8AS8B, Araip.8D2WZ, Araip.8EA7I, Araip.8F18M, Araip.8FU6T, Araip.8GW84, Araip.8H2JA, Araip.8JP1D, Araip.8L8QE, Araip.8PW0Z, Araip.8QE72, Araip.8S4J1, Araip.8S6E6,
Araip.8SK6T, Araip.8T0TC, Araip.8T4WW, Araip.8WT36, Araip.8X2GG, Araip.8Z53B, Araip.908FR, Araip.90BCU, Araip.91QWE, Araip.9208M, Araip.927V1, Araip.929YK, Araip.92BTQ, Araip.92DBM, Araip.92JG3, Araip.9353U, Araip.93FH8, Araip.93JWP, Araip.94H0T, Araip.94H7R, Araip.954S1, Araip.95AUD, Araip.95PC4, Araip.965E5, Araip.96GN7,
Araip.970T6, Araip.97J70, Araip.97MAE, Araip.98G5D, Araip.997JK, Araip.99MVS, Araip.99YGJ, Araip.9A02E, Araip.9A55W, Araip.9AX2L, Araip.9C5SU, Araip.9F4Q1, Araip.9F9R6, Araip.9FK30, Araip.9G3HN, Araip.9H5ME, Araip.9H8RU, Araip.9HW4M, Araip.9J8TJ, Araip.9JG3Y, Araip.9JN5W, Araip.9JP8R, Araip.9K299, Araip.9M4C5, Araip.9M4V3,
Araip.9MS4W, Araip.9N7LH, Araip.9P4NA, Araip.9P9CN, Araip.9T1M7, Araip.9U0EZ, Araip.9U5IN, Araip.9UR48, Araip.9UR90, Araip.9V46Z, Araip.9W9E2, Araip.9WL53, Araip.9WV22, Araip.9Y1W2, Araip.9Z0P5, Araip.A0AQ3, Araip.A0AXY, Araip.A16RM, Araip.A1DLA, Araip.A1U57, Araip.A1X3Q, Araip.A1XK8, Araip.A2PFN, Araip.A2UQA, Araip.A2UWQ,
Araip.A3GSN, Araip.A515G, Araip.A53CI, Araip.A5J2J, Araip.A64V4, Araip.A66K6, Araip.A69EF, Araip.A6QXE, Araip.A74X8, Araip.A7MMQ, Araip.A7PL1, Araip.A830F, Araip.A8SPT, Araip.A9H3K, Araip.A9YXZ, Araip.AA0NE, Araip.AAW1J, Araip.AC5UQ, Araip.AEB78, Araip.AGI4M, Araip.AI1YK, Araip.AJ99C, Araip.AL63T, Araip.ANL75, Araip.ANU1V,
Araip.AR8PA, Araip.ASZ2S, Araip.AU62L, Araip.AV277, Araip.AWR9N, Araip.AX1YB, Araip.AZN8Q, Araip.AZT50, Araip.B05YD, Araip.B07N1, Araip.B0DA9, Araip.B0N45, Araip.B1MAT, Araip.B2CZH, Araip.B3L5C, Araip.B3XHJ, Araip.B49DW, Araip.B4PWA, Araip.B4VYR, Araip.B5JNY, Araip.B5K62, Araip.B5ME0, Araip.B5SY3, Araip.B6AEB, Araip.B6JY4,
Araip.B7FVT, Araip.B817E, Araip.B8DGY, Araip.B8XSH, Araip.B9QVL, Araip.BB8VK, Araip.BC51L, Araip.BC99A, Araip.BCA1E, Araip.BEB3B, Araip.BEV83, Araip.BFM45, Araip.BHQ1D, Araip.BI06T, Araip.BI7J8, Araip.BJU74, Araip.BKH6H, Araip.BNQ1B, Araip.BNZ9Z, Araip.BP6MA, Araip.BQL2U, Araip.BRX9E, Araip.BSZ17, Araip.BT1IV, Araip.BUM43,
Araip.BVD0S, Araip.BVD21, Araip.BVG6R, Araip.BVK02, Araip.BW3PB, Araip.BW6MW, Araip.BY21E, Araip.BY8AD, Araip.C0YUJ, Araip.C1EVE, Araip.C22FF, Araip.C2IXB, Araip.C2J94, Araip.C34P5, Araip.C397D, Araip.C3PGN, Araip.C3VF2, Araip.C57WH, Araip.C6CID, Araip.C6I08, Araip.C70U7, Araip.C7CJL, Araip.C7JYE, Araip.C7RM4, Araip.C8PL1,
Araip.C8XD3, Araip.CA1E1, Araip.CAF5B, Araip.CE9BB, Araip.CF54H, Araip.CF810, Araip.CG9IF, Araip.CH27Q, Araip.CHT08, Araip.CK179, Araip.CK739, Araip.CKW1T, Araip.CL35K, Araip.CN8K0, Araip.CQW3Z, Araip.CRZ51, Araip.CSR2X, Araip.CSV1L, Araip.CT12L, Araip.CTQ0H, Araip.CV7HW, Araip.CW1SE, Araip.CW8LJ, Araip.CWJ8Y, Araip.CY2HW,
Araip.CYD8C, Araip.D1B1C, Araip.D1KMK, Araip.D1KQ3, Araip.D1U7M, Araip.D2406, Araip.D36VL, Araip.D6G4F, Araip.D6LRR, Araip.D6Q60, Araip.D6WDG, Araip.D70R3, Araip.D7MXM, Araip.D7SMJ, Araip.D8C4N, Araip.D8S2H, Araip.D8U3T, Araip.D92AK, Araip.DAG84, Araip.DB6BJ, Araip.DDJ8Y, Araip.DE4JR, Araip.DE8MF, Araip.DI0VR, Araip.DJ263,
Araip.DJ3AR, Araip.DJ6EE, Araip.DJZ2F, Araip.DK04C, Araip.DK2ZH, Araip.DK9DJ, Araip.DL0AE, Araip.DL9JE, Araip.DLB4P, Araip.DLV9F, Araip.DM1WM, Araip.DM985, Araip.DM9S9, Araip.DNR0H, Araip.DP5PZ, Araip.DRA2Q, Araip.DSP0H, Araip.DSY57, Araip.DTX37, Araip.DTX6D, Araip.DY0VU, Araip.DZ2SG, Araip.E0ZL3, Araip.E1EX9, Araip.E1GNI,
Araip.E23GM, Araip.E26HH, Araip.E29KU, Araip.E2CSQ, Araip.E2JWL, Araip.E2KK4, Araip.E2PG2, Araip.E2TZ6, Araip.E490N, Araip.E4DEU, Araip.E51LL, Araip.E58R7, Araip.E5ASS, Araip.E5CFM, Araip.E5CV0, Araip.E5PIG, Araip.E5STG, Araip.E7852, Araip.E7R80, Araip.E7V5R, Araip.EB7GH, Araip.EF3MF, Araip.EFD0X, Araip.EFJ61, Araip.EG6E5,
Araip.EGG9T, Araip.EHB29, Araip.EHI93, Araip.EKZ7I, Araip.EM9HZ, Araip.EPG9T, Araip.ERJ79, Araip.ERZ2G, Araip.ES7KC, Araip.ESP4F, Araip.ETF0W, Araip.EUM2S, Araip.EW3AB, Araip.EZP99, Araip.F0K9S, Araip.F1QDC, Araip.F3SVI, Araip.F3YQ6, Araip.F42I9, Araip.F4E59, Araip.F4EQ7, Araip.F53Y0, Araip.F65G1, Araip.F68SJ, Araip.F6D4M,
Araip.F6SVZ, Araip.F77JF, Araip.F7V65, Araip.F836A, Araip.F8CZF, Araip.F92P4, Araip.F9LQZ, Araip.FB3KF, Araip.FC81I, Araip.FC8D6, Araip.FD6AI, Araip.FD85Q, Araip.FD8C4, Araip.FE9D6, Araip.FEJ29, Araip.FFK4T, Araip.FH16V, Araip.FJ617, Araip.FJE3M, Araip.FJQ25, Araip.FK103, Araip.FL5IN, Araip.FL5PZ, Araip.FLA0E, Araip.FM4II,
Araip.FMD15, Araip.FNA76, Araip.FNF5N, Araip.FQ02Y, Araip.FRI7H, Araip.FSZ22, Araip.FT6S7, Araip.FV5CP, Araip.FVL5K, Araip.FW7GM, Araip.FWI8K, Araip.FZ58C, Araip.FZQ92, Araip.G0GUG, Araip.G0MKK, Araip.G1ISM, Araip.G1K2Q, Araip.G1YTA, Araip.G290P, Araip.G2FC5, Araip.G2GUM, Araip.G4AXZ, Araip.G4BMM, Araip.G4WJC, Araip.G5SR2,
Araip.G7U46, Araip.G84SY, Araip.G9XAZ, Araip.GA7CT, Araip.GB1UZ, Araip.GBD9V, Araip.GCJ0X, Araip.GDB1C, Araip.GE4AU, Araip.GEB4W, Araip.GGM4B, Araip.GHD8H, Araip.GHK6Z, Araip.GHX2S, Araip.GI3ES, Araip.GJ5QE, Araip.GK5ZX, Araip.GKA2M, Araip.GN24H, Araip.GRD30, Araip.GS4GH, Araip.GT49W, Araip.GTX28, Araip.GV0DY, Araip.GVR73,
Araip.GWH2N, Araip.GX2KE, Araip.GXP3H, Araip.GXP3N, Araip.GY10R, Araip.GYF30, Araip.H09FU, Araip.H0FRD, Araip.H101I, Araip.H10B8, Araip.H1W3S, Araip.H235T, Araip.H27NU, Araip.H3PA0, Araip.H3Z4B, Araip.H4HX0, Araip.H5056, Araip.H5LMW, Araip.H5UA4, Araip.H6BDK, Araip.H6F7C, Araip.H6PIB, Araip.H6W7F, Araip.H8LGQ, Araip.H8W0A,
Araip.H9IW2, Araip.H9MP3, Araip.H9ZRK, Araip.HB9KC, Araip.HCG81, Araip.HD2HQ, Araip.HEW13, Araip.HF1C0, Araip.HF7Z2, Araip.HGD3E, Araip.HH1X5, Araip.HI4QY, Araip.HI9M2, Araip.HIP50, Araip.HJ4HS, Araip.HKY4A, Araip.HL18M, Araip.HLH18, Araip.HQ0LM, Araip.HSJ2F, Araip.HSZ5V, Araip.HT0UB, Araip.HTL3Q, Araip.HTM7I, Araip.HVG2P,
Araip.HWA4G, Araip.HWR4Z, Araip.I113W, Araip.I19GZ, Araip.I1MTG, Araip.I2GG6, Araip.I2MCD, Araip.I34PJ, Araip.I45UH, Araip.I4EZJ, Araip.I4JXQ, Araip.I5544, Araip.I62ZT, Araip.I64NG, Araip.I6LH9, Araip.I7QC8, Araip.I7WTL, Araip.I83WR, Araip.I85WR, Araip.I8VD8, Araip.I94V5, Araip.I96AN, Araip.I9R8D, Araip.ID8PQ, Araip.IEF2F,
Araip.IGG5L, Araip.II1EI, Araip.II40B, Araip.IID88, Araip.IKQ5X, Araip.ILF9M, Araip.ILI3K, Araip.ILM7Y, Araip.IML8N, Araip.IN0MX, Araip.INZ27, Araip.IT9LR, Araip.IU0JV, Araip.IU6UY, Araip.IVP6L, Araip.IZ69Y, Araip.J0010, Araip.J06IE, Araip.J0Y2H, Araip.J123M, Araip.J1DDL, Araip.J1M6A, Araip.J1S7B, Araip.J2UGU, Araip.J3Y4W,
Araip.J49D4, Araip.J64GZ, Araip.J7VJJ, Araip.J86TR, Araip.J8YSH, Araip.J8YUW, Araip.JAA8I, Araip.JBD0U, Araip.JBD8B, Araip.JBN5U, Araip.JFB12, Araip.JH4AN, Araip.JH923, Araip.JII3A, Araip.JIJ0Q, Araip.JIL9K, Araip.JJ8XP, Araip.JLE70, Araip.JM3RT, Araip.JMT0Y, Araip.JP1UZ, Araip.JQ4TL, Araip.JR7JD, Araip.JTV7J, Araip.JX5Y9,
Araip.JXJ5E, Araip.JY0EG, Araip.JZ1K9, Araip.K0ECG, Araip.K34KC, Araip.K461S, Araip.K4TAP, Araip.K4U0Q, Araip.K5XLT, Araip.K6QDQ, Araip.K6ZMV, Araip.K754F, Araip.K79DU, Araip.K7HA1, Araip.K890U, Araip.K8KF4, Araip.K8MF5, Araip.K97LY, Araip.K9BQM, Araip.KA17U, Araip.KA626, Araip.KAR07, Araip.KB8Y3, Araip.KBA16, Araip.KBJ2H,
Araip.KBU2Q, Araip.KC1IS, Araip.KDH9N, Araip.KF2FW, Araip.KF4YH, Araip.KFE0V, Araip.KGY3Q, Araip.KH29R, Araip.KHE52, Araip.KI0JS, Araip.KL1XX, Araip.KL33S, Araip.KL5K9, Araip.KL8XY, Araip.KLE92, Araip.KLZ0I, Araip.KM0ZG, Araip.KPA97, Araip.KPI1D, Araip.KQB7B, Araip.KR02V, Araip.KRJ6V, Araip.KS3PS, Araip.KTR75, Araip.KU01P,
Araip.KU324, Araip.KU4XK, Araip.KUG1C, Araip.KUX8J, Araip.KV06V, Araip.KW46U, Araip.KW9IW, Araip.KWY9B, Araip.KX5RC, Araip.KX9AL, Araip.KXH1R, Araip.L094P, Araip.L0PRC, Araip.L1PEE, Araip.L1T1H, Araip.L1TDI, Araip.L2IUK, Araip.L2RNJ, Araip.L38X1, Araip.L3ABZ, Araip.L3H88, Araip.L3XXB, Araip.L41H9, Araip.L434T, Araip.L4FI7,
Araip.L4H9I, Araip.L4X0W, Araip.L5ERK, Araip.L5G41, Araip.L5NAQ, Araip.L6DF6, Araip.L85CE, Araip.L8K4F, Araip.L8U1N, Araip.L8YHH, Araip.LB2IX, Araip.LBG1I, Araip.LBY97, Araip.LC3XS, Araip.LC5US, Araip.LF02X, Araip.LF0TY, Araip.LG925, Araip.LH5JH, Araip.LH96N, Araip.LI1DI, Araip.LJH0Z, Araip.LN5T7, Araip.LNG41, Araip.LQ35J,
Araip.LQ8RU, Araip.LR9VJ, Araip.LS3Z2, Araip.LT49G, Araip.LUT95, Araip.LUW4R, Araip.LUZ5E, Araip.LV1T4, Araip.LVP0T, Araip.LVU2P, Araip.LVV0R, Araip.LW83W, Araip.LW9GQ, Araip.LZ3BL, Araip.LZU5Z, Araip.LZX9U, Araip.M01ZK, Araip.M09AM, Araip.M0N7G, Araip.M0S48, Araip.M16D8, Araip.M1IPR, Araip.M268M, Araip.M2G3P, Araip.M2PIY,
Araip.M32YC, Araip.M3BQV, Araip.M43PI, Araip.M4NX7, Araip.M4RZI, Araip.M4UMJ, Araip.M6NPA, Araip.M6QF5, Araip.M6UH7, Araip.M7RY3, Araip.M8XLR, Araip.M9G1F, Araip.M9P00, Araip.MA4PK, Araip.MAE3X, Araip.MB0R5, Araip.MD47V, Araip.ME04K, Araip.MHN7G, Araip.MIQ0Q, Araip.MJ5G4, Araip.MJ6EI, Araip.MJJ8M, Araip.MJU6Y, Araip.MKI1N,
Araip.MLW7G, Araip.MMG8G, Araip.MQ46H, Araip.MR8T6, Araip.MS6UX, Araip.MU135, Araip.MVL6W, Araip.MW2PE, Araip.MW5R6, Araip.MY16C, Araip.N24RQ, Araip.N272T, Araip.N2CZD, Araip.N2G96, Araip.N2HP9, Araip.N2UTX, Araip.N38KY, Araip.N3BQC, Araip.N48H8, Araip.N4LT7, Araip.N4R7Y, Araip.N4SBU, Araip.N5MCI, Araip.N6QX9, Araip.N7K0Q,
Araip.N87HP, Araip.N8BN3, Araip.N8EGT, Araip.N8W87, Araip.N90RH, Araip.N9KRJ, Araip.NA2UP, Araip.NA9BC, Araip.NCD97, Araip.ND5LY, Araip.NDA20, Araip.NDM7B, Araip.NE10L, Araip.NEM0P, Araip.NG0MG, Araip.NG3LN, Araip.NH9ZF, Araip.NIV96, Araip.NL7BI, Araip.NM5LZ, Araip.NMC2P, Araip.NNJ4A, Araip.NP1ZI, Araip.NP2N9, Araip.NV83U,
Araip.NVY07, Araip.NW5QC, Araip.NWE5V, Araip.NWG6J, Araip.NX83U, Araip.NY7WK, Araip.NZ5TE, Araip.P048V, Araip.P152R, Araip.P2BEY, Araip.P2E78, Araip.P2PYR, Araip.P3BCU, Araip.P3PE9, Araip.P3T9T, Araip.P4HZD, Araip.P4VZZ, Araip.P53QL, Araip.P55C3, Araip.P60YZ, Araip.P6CE7, Araip.P6WM6, Araip.P6YY9, Araip.P7GLW, Araip.P94LC,
Araip.P95A6, Araip.P9L37, Araip.PB4HL, Araip.PCB11, Araip.PD8AI, Araip.PD9M5, Araip.PDZ35, Araip.PE0QG, Araip.PE92M, Araip.PE9PU, Araip.PF19Z, Araip.PF1MQ, Araip.PF9C2, Araip.PFR0R, Araip.PG50R, Araip.PG5E1, Araip.PG6NQ, Araip.PGY1X, Araip.PHK2E, Araip.PI5NS, Araip.PJ16E, Araip.PK1J3, Araip.PK50H, Araip.PKN8E, Araip.PM7B4,
Araip.PMF1S, Araip.PNR1L, Araip.PNX61, Araip.PP9QH, Araip.PRJ1L, Araip.PS48V, Araip.PT0MJ, Araip.PU5EV, Araip.PUF1R, Araip.PV72A, Araip.PVK8S, Araip.PW8Q1, Araip.PWK81, Araip.PY1HN, Araip.PY57V, Araip.Q03WN, Araip.Q0UU1, Araip.Q1Z2E, Araip.Q2FNA, Araip.Q2R8P, Araip.Q2RT5, Araip.Q2WS6, Araip.Q3C14, Araip.Q3U4F, Araip.Q4HT6,
Araip.Q4K8M, Araip.Q4PPE, Araip.Q523R, Araip.Q5431, Araip.Q5TN5, Araip.Q67PW, Araip.Q6TYI, Araip.Q6V99, Araip.Q76BZ, Araip.Q7QMB, Araip.Q806M, Araip.Q85BZ, Araip.Q887A, Araip.Q8S7Q, Araip.Q8T53, Araip.Q9BYH, Araip.Q9T7T, Araip.Q9TXX, Araip.Q9XSC, Araip.QBI8Q, Araip.QC6BH, Araip.QF21H, Araip.QG2H7, Araip.QH648, Araip.QHS45,
Araip.QJ34P, Araip.QJS08, Araip.QL5HT, Araip.QM7IV, Araip.QNH2J, Araip.QP2XD, Araip.QQ6RN, Araip.QQN2T, Araip.QR5SQ, Araip.QW087, Araip.QW92Z, Araip.QY1I3, Araip.QY4EE, Araip.QYM9W, Araip.QZU8U, Araip.R0KMB, Araip.R0QS3, Araip.R1BCW, Araip.R2ST5, Araip.R2XNP, Araip.R34I7, Araip.R36GC, Araip.R3ZJG, Araip.R4ECT, Araip.R4QB2,
Araip.R5EWB, Araip.R5GIS, Araip.R5W4R, Araip.R6E21, Araip.R6SRV, Araip.R70ID, Araip.R7H4U, Araip.R7K2T, Araip.R8A3S, Araip.R8A8Y, Araip.R8J7P, Araip.R8LNG, Araip.R8Q9J, Araip.R8R5W, Araip.RA8N4, Araip.RAH0W, Araip.RAV39, Araip.RB18C, Araip.RB49F, Araip.RBN7C, Araip.RD83Z, Araip.RDY0K, Araip.RFA35, Araip.RFU5U, Araip.RG230,
Araip.RJ1BI, Araip.RKC4S, Araip.RLW9R, Araip.RP0ET, Araip.RP1HV, Araip.RP4NC, Araip.RPV0Z, Araip.RR59I, Araip.RRZ2A, Araip.RRZ48, Araip.RS4E7, Araip.RT14Y, Araip.RV6IE, Araip.RV7D0, Araip.RWC6Y, Araip.RWJ5V, Araip.RX21A, Araip.RXY4E, Araip.RY734, Araip.RZ21P, Araip.RZ7V8, Araip.RZ9GH, Araip.S04QV, Araip.S0CWL, Araip.S0YZI,
Araip.S1C1Z, Araip.S2IXN, Araip.S31HP, Araip.S32DX, Araip.S32V5, Araip.S3HA0, Araip.S3IU8, Araip.S41HQ, Araip.S43AV, Araip.S4N03, Araip.S4Q5Q, Araip.S4VWM, Araip.S5ADV, Araip.S5E2W, Araip.S5R73, Araip.S5XMZ, Araip.S75SQ, Araip.S7GMF, Araip.S7U5R, Araip.S8H7F, Araip.S985N, Araip.SB6JF, Araip.SC86L, Araip.SD1KN, Araip.SH208,
Araip.SIT7R, Araip.SJY96, Araip.SK1X8, Araip.SKG82, Araip.SKR9D, Araip.SMP1A, Araip.SP0SM, Araip.SQN3B, Araip.SR2FY, Araip.SR9I2, Araip.SS0WT, Araip.SSU86, Araip.ST3FG, Araip.SUJ0Y, Araip.SVY57, Araip.SWJ2N, Araip.SXW5Q, Araip.SY1ZQ, Araip.SZ7Q5, Araip.T0JCM, Araip.T1WWY, Araip.T2W2U, Araip.T32GV, Araip.T38YK, Araip.T3E7Q,
Araip.T3NCH, Araip.T3S70, Araip.T3ZQV, Araip.T41UH, Araip.T541N, Araip.T656T, Araip.T6AN5, Araip.T6WQQ, Araip.T7CKW, Araip.T7DB7, Araip.T7RN5, Araip.T7YS7, Araip.T8U1E, Araip.T90L8, Araip.TAN4A, Araip.TB731, Araip.TB7SW, Araip.TB8D8, Araip.TD549, Araip.TGL12, Araip.TH8CG, Araip.TKQ3Z, Araip.TP226, Araip.TP3FN, Araip.TPJ9B,
Araip.TQ279, Araip.TQ3UR, Araip.TSN1E, Araip.TT3Z4, Araip.TU4HL, Araip.TUQ2Y, Araip.TUV2T, Araip.TVA39, Araip.TY4ZB, Araip.TYP6R, Araip.TZP3M, Araip.U0DE7, Araip.U0F0Y, Araip.U0RGK, Araip.U14XR, Araip.U1NLD, Araip.U23SP, Araip.U24BE, Araip.U2EM6, Araip.U2PX0, Araip.U32YB, Araip.U3PCH, Araip.U3PSH, Araip.U451Y, Araip.U4YSD,
Araip.U5ESS, Araip.U5NKT, Araip.U5SDE, Araip.U5T65, Araip.U6ER1, Araip.U70G7, Araip.U752E, Araip.U7ABL, Araip.U7RIW, Araip.U7YWR, Araip.U7YYH, Araip.U82F4, Araip.U8DQP, Araip.U92GW, Araip.UB7JK, Araip.UD1ML, Araip.UIV1A, Araip.UJ6B2, Araip.UJT36, Araip.UK84R, Araip.UMP2F, Araip.UNI94, Araip.UR5EQ, Araip.URC0Q, Araip.UT1GL,
Araip.UTF6M, Araip.UU0JS, Araip.UV5AF, Araip.UX8V6, Araip.V01G3, Araip.V0G3S, Araip.V0S9Z, Araip.V1CV3, Araip.V21F8, Araip.V284D, Araip.V2Q0E, Araip.V2R6Y, Araip.V2YLR, Araip.V3FK8, Araip.V4DDW, Araip.V4EB8, Araip.V50V7, Araip.V57W5, Araip.V5VAM, Araip.V5Y6Q, Araip.V60TX, Araip.V6HZQ, Araip.V6LCQ, Araip.V7Z56, Araip.V805U,
Araip.V8EYC, Araip.V8FQ3, Araip.V8WVD, Araip.V9EBZ, Araip.V9S7Z, Araip.V9ZNY, Araip.VAZ0T, Araip.VB5GM, Araip.VC2I3, Araip.VG0H6, Araip.VH4U5, Araip.VH7YZ, Araip.VH9FH, Araip.VI4I7, Araip.VJB81, Araip.VL4ZI, Araip.VL7Z8, Araip.VLF9V, Araip.VM0AW, Araip.VN0JI, Araip.VN33E, Araip.VNH9W, Araip.VTG0Q, Araip.VU7DU, Araip.VUH1N,
Araip.VUR5M, Araip.VV59Z, Araip.VVI3Z, Araip.VVJ9F, Araip.VW0LP, Araip.VW462, Araip.VWL5T, Araip.VYF9M, Araip.W08BU, Araip.W08NK, Araip.W0J2L, Araip.W0MG3, Araip.W0R6D, Araip.W11PN, Araip.W1HNL, Araip.W1INL, Araip.W27DG, Araip.W2QM3, Araip.W32D6, Araip.W3TWU, Araip.W43MJ, Araip.W48PV, Araip.W4QF8, Araip.W5ZI5, Araip.W7TM3,
Araip.W7WHZ, Araip.W7X5A, Araip.W8189, Araip.W82XK, Araip.WAG44, Araip.WB4M6, Araip.WCW62, Araip.WD0AG, Araip.WF1ZA, Araip.WFV5Q, Araip.WG7TH, Araip.WG870, Araip.WG8PF, Araip.WHD06, Araip.WJC4C, Araip.WL5P9, Araip.WM59G, Araip.WPE0Z, Araip.WQG5H, Araip.WUY3S, Araip.WW4BP, Araip.WW4C8, Araip.WZG9Z, Araip.X0LRL, Araip.X10KJ,
Araip.X1ZFJ, Araip.X2AQN, Araip.X33WA, Araip.X3J23, Araip.X3RA2, Araip.X4BWJ, Araip.X599V, Araip.X5BXA, Araip.X5TTH, Araip.X6HEP, Araip.X7J6D, Araip.X7LJN, Araip.X7U4U, Araip.X7Z10, Araip.X8HEI, Araip.X982Z, Araip.X9ZVN, Araip.XB73L, Araip.XB9J9, Araip.XD82V, Araip.XG1QH, Araip.XHZ2T, Araip.XI1AM, Araip.XJU6V, Araip.XN4A2,
Araip.XP3B6, Araip.XP7N7, Araip.XPK3R, Araip.XR1W7, Araip.XS0LX, Araip.XSE9C, Araip.XT8ZN, Araip.XT9R4, Araip.XU6JM, Araip.XU8SC, Araip.XVS2X, Araip.XW0NB, Araip.XW90E, Araip.XWH99, Araip.XZ0LX, Araip.Y0G52, Araip.Y1FTM, Araip.Y26QH, Araip.Y2HKR, Araip.Y3MEG, Araip.Y3R0X, Araip.Y462B, Araip.Y6133, Araip.Y64TL, Araip.Y6EQR,
Araip.Y6QH4, Araip.Y6RQP, Araip.Y6Y6Q, Araip.Y7BAF, Araip.Y7ENC, Araip.Y8JCL, Araip.Y99NT, Araip.YBJ1A, Araip.YD4UT, Araip.YDF63, Araip.YFA8E, Araip.YFN5K, Araip.YG208, Araip.YH2FD, Araip.YH2MG, Araip.YHZ7S, Araip.YIX0R, Araip.YJF57, Araip.YK7C2, Araip.YKA6D, Araip.YLS1F, Araip.YPK5N, Araip.YPX45, Araip.YQP66, Araip.YT0BK,
Araip.YT59H, Araip.YU4RI, Araip.YW29A, Araip.YW7EV, Araip.YX3P0, Araip.YX9DS, Araip.YY5JE, Araip.YYL10, Araip.YYX61, Araip.Z05ZQ, Araip.Z0LKW, Araip.Z0YP1, Araip.Z162Q, Araip.Z1ECP, Araip.Z1EXY, Araip.Z32X2, Araip.Z3RDC, Araip.Z436N, Araip.Z47KN, Araip.Z5773, Araip.Z58EI, Araip.Z60CR, Araip.Z6BHD, Araip.Z6IWN, Araip.Z6S2H,
Araip.Z6T03, Araip.Z702R, Araip.Z7NW6, Araip.Z8L6P, Araip.Z8MC4, Araip.Z8S2H, Araip.Z8XGI, Araip.Z8XHF, Araip.ZA2G7, Araip.ZB233, Araip.ZDE30, Araip.ZE4M6, Araip.ZEF2F, Araip.ZEQ62, Araip.ZG28U, Araip.ZHB13, Araip.ZI6SJ, Araip.ZI7LB, Araip.ZJ03A, Araip.ZJ3VZ, Araip.ZJG93, Araip.ZKH0K, Araip.ZKI33, Araip.ZL4W1, Araip.ZMB5P,
Araip.ZMG0J, Araip.ZP0K9, Araip.ZP1N0, Araip.ZQB6E, Araip.ZT5E3, Araip.ZTR01, Araip.ZUI4X, Araip.ZW2V7, Araip.ZWD56, Araip.ZXF90, Araip.ZY79X, Araip.ZYZ4W
